Aminoacyl-tRNA biosynthesis in Volvox carteri f. nagariensis
Subsystem of Path2Models BMID000000140930, a genome-scale metabolic model of Volvox carteri f. nagariensis. It holds 25 reactions and 40 genes.
The model assigns no subsystems; reactions are grouped by the KEGG pathway of their KEGG reaction, so a group may be only a fragment of its pathway. Arrows are two-way because the pipeline did not curate directions.

1. selenophosphate:O-phospho-L-seryl-tRNA(Sec) selenium transferase, EC 2.9.1.2
   selenophosphate + H2O + O-Phosphoseryl-tRNA(Sec) <-> 2 phosphate + L-selenocysteinyl-tRNA(Sec)  (intracellular)
   Genes: VOLCADRAFT_66969

2. 10-Formyltetrahydrofolate:L-methionyl-tRNA N-formyltransferase, EC 2.1.2.9
   (6S)-5,6,7,8-tetrahydrofolate + N-formylmethionyl-tRNA(fMet) <-> 10-formyltetrahydrofolate(2-) + Met-tRNA(Met)  (intracellular)
   Genes: VOLCADRAFT_106047

3. L-Methionine:tRNAMet ligase (AMP-forming), EC 6.1.1.10
   H(+) + diphosphate(3-) + AMP + Met-tRNA(Met) <-> ATP + L-methionine zwitterion + tRNA(Met)  (intracellular)
   Genes: VOLCADRAFT_58186 or VOLCADRAFT_82392

4. L-Cysteine:tRNA(Cys) ligase (AMP-forming), EC 6.1.1.16
   H(+) + ATP + L-cysteine zwitterion + tRNA(Cys) <-> diphosphate(3-) + AMP + L-cysteinyl-tRNA(Cys)  (intracellular)
   Genes: VOLCADRAFT_58337 or VOLCADRAFT_66444

5. L-glutamate:tRNA(Glu) ligase (AMP-forming), EC 6.1.1.17, 6.1.1.24
   ATP + L-glutamate + tRNA(Glu) <-> diphosphate(3-) + AMP + L-glutamyl-tRNA(Glu)  (intracellular)
   Genes: VOLCADRAFT_106276 or VOLCADRAFT_77768

6. Glu-tRNA(Gln):L-glutamine amido-ligase(ADP-forming), EC 6.3.5.7
   H2O + ATP + L-glutamine zwitterion + L-glutamyl-tRNA(Glu) <-> 2 H(+) + ADP + L-glutamate + Gln-tRNA(Gln) + phosphate  (intracellular)
   Genes: VOLCADRAFT_81690 or VOLCADRAFT_86683

7. L-Glutamine:tRNA(Gln) ligase (AMP-forming), EC 6.1.1.18
   H(+) + diphosphate(3-) + AMP + Gln-tRNA(Gln) <-> ATP + L-glutamine zwitterion + tRNA(Gln)  (intracellular)
   Genes: VOLCADRAFT_78635

8. Asp-tRNA(Asn):L-glutamine amido-ligase (ADP-forming), EC 6.3.5.6
   H2O + ATP + L-glutamine zwitterion + L-aspartyl-tRNA(Asn) <-> 2 H(+) + ADP + L-glutamate + Asn-tRNA(Asn) + phosphate  (intracellular)
   Genes: VOLCADRAFT_81690 or VOLCADRAFT_86683

9. L-Asparagine:tRNA(Asn) ligase (AMP-forming), EC 6.1.1.22
   H(+) + diphosphate(3-) + AMP + Asn-tRNA(Asn) <-> L-asparagine zwitterion + ATP + tRNA(Asn)  (intracellular)
   Genes: VOLCADRAFT_77490

10. L-Isoleucine:tRNA(Ile) ligase (AMP-forming), EC 6.1.1.5
   H(+) + diphosphate(3-) + AMP + L-isoleucyl-tRNA(Ile) <-> L-isoleucine zwitterion + ATP + tRNA(Ile)  (intracellular)
   Genes: VOLCADRAFT_81773

11. L-Histidine:tRNA(His) ligase (AMP-forming), EC 6.1.1.21
   H(+) + diphosphate(3-) + AMP + L-histidyl-tRNA(His) <-> L-histidine zwitterion + ATP + tRNA(His)  (intracellular)
   Genes: VOLCADRAFT_63503 or VOLCADRAFT_64783

12. L-Phenylalanine:tRNA(Ala) ligase (AMP-forming), EC 6.1.1.20
   H(+) + diphosphate(3-) + AMP + L-phenylalanyl-tRNA(Phe) <-> ATP + tRNA(Phe) + L-phenylalanine  (intracellular)
   Genes: VOLCADRAFT_120443 or VOLCADRAFT_77052 or VOLCADRAFT_82992

13. L-Arginine:tRNA(Arg) ligase (AMP-forming), EC 6.1.1.19
   2 H(+) + diphosphate(3-) + AMP + Arg-tRNA(Arg) <-> ATP + L-argininium(1+) + tRNA(Arg)  (intracellular)
   Genes: VOLCADRAFT_108162

14. glycine:tRNA(Gly) ligase (AMP-forming), EC 6.1.1.14
   H(+) + diphosphate(3-) + AMP + glycyl-tRNA(Gly) <-> glycine + ATP + tRNA(Gly)  (intracellular)
   Genes: VOLCADRAFT_59982 or VOLCADRAFT_75635

15. L-Aspartate:tRNA(Asp) ligase (AMP-forming), EC 6.1.1.12, 6.1.1.23
   ATP + L-aspartate(1-) + tRNA(Asp) <-> diphosphate(3-) + AMP + L-aspartyl-tRNA(Asn)  (intracellular)
   Genes: VOLCADRAFT_72624

16. L-Serine:tRNA(Ser) ligase (AMP-forming), EC 6.1.1.11
   H(+) + diphosphate(3-) + AMP + L-seryl-tRNA(Ser) <-> ATP + L-serine + tRNA(Ser)  (intracellular)
   Genes: VOLCADRAFT_81049 or VOLCADRAFT_82377

17. L-serine:tRNASec ligase (AMP-forming), EC 6.1.1.11
   H(+) + ATP + L-serine + tRNA(Sec) <-> diphosphate(3-) + AMP + L-seryl-tRNA(Sec)  (intracellular)
   Genes: VOLCADRAFT_81049 or VOLCADRAFT_82377

18. L-Valine:tRNAVal ligase (AMP-forming), EC 6.1.1.9
   H(+) + diphosphate(3-) + AMP + L-valyl-tRNA(Val) <-> L-valine zwitterion + ATP + tRNA(Val)  (intracellular)
   Genes: VOLCADRAFT_107675 or VOLCADRAFT_60821

19. L-Alanine:tRNA(Ala) ligase (AMP-forming), EC 6.1.1.7
   H(+) + diphosphate(3-) + AMP + Ala-tRNA(Ala) <-> ATP + L-alanine zwitterion + tRNA(Ala)  (intracellular)
   Genes: VOLCADRAFT_120886 or VOLCADRAFT_89008

20. L-Lysine:tRNALys ligase (AMP-forming), EC 6.1.1.6
   H(+) + ATP + L-lysinium(1+) + MNXM95609 <-> diphosphate(3-) + AMP + L-lysyl-tRNA(Lys)  (intracellular)
   Genes: VOLCADRAFT_62618 or VOLCADRAFT_76143

21. L-Leucine:tRNA(Leu) ligase (AMP-forming), EC 6.1.1.4
   H(+) + diphosphate(3-) + AMP + Leu-tRNA(Leu) <-> L-leucine zwitterion + ATP + tRNA(Leu)  (intracellular)
   Genes: VOLCADRAFT_103034 or VOLCADRAFT_89222

22. L-Threonine:tRNA(Thr) ligase (AMP-forming), EC 6.1.1.3
   H(+) + diphosphate(3-) + AMP + L-threonyl-tRNA(Thr) <-> L-threonine zwitterion + ATP + tRNA(Thr)  (intracellular)
   Genes: VOLCADRAFT_102823 or VOLCADRAFT_70347

23. L-Tryptophan -tRNA(Trp) ligase (AMP-forming), EC 6.1.1.2
   H(+) + diphosphate(3-) + AMP + L-tryptophyl-tRNA(Trp) <-> ATP + tRNA(Trp) + L-tryptophan zwitterion  (intracellular)
   Genes: VOLCADRAFT_63500 or VOLCADRAFT_80016

24. L-Tyrosine:tRNA(Tyr) ligase (AMP-forming), EC 6.1.1.1
   H(+) + diphosphate(3-) + AMP + L-tyrosyl-tRNA(Tyr) <-> ATP + L-tyrosine zwitterion + tRNA(Tyr)  (intracellular)
   Genes: VOLCADRAFT_43315 or VOLCADRAFT_83275

25. L-proline:tRNA(Pro) ligase (AMP-forming), EC 6.1.1.15
   H(+) + diphosphate(3-) + AMP + L-prolyl-tRNA(Pro) <-> L-proline + ATP + tRNA(Pro)  (intracellular)
   Genes: VOLCADRAFT_109913 or VOLCADRAFT_84558